Organism: Amycolatopsis sacchari. Proteins placed by automatic annotation (unreviewed entries).

Sub-pathway: 2-hydroxy-3-oxobutyl phosphate from D-ribulose 5-phosphate
Step 1 of 1: 3,4-dihydroxy-2-butanone-4-phosphate synthase (EC 4.1.99.12). Genes: SAMN05421835_12777 (A0A1I4BA15)
  D-ribulose 5-phosphate = (2S)-2-hydroxy-3-oxobutyl phosphate + formate + H(+) [RHEA:18457]
Step 1 of 1: 3,4-dihydroxy-2-butanone-4-phosphate synthase (EC 4.1.99.12); GTP cyclohydrolase II (EC 3.5.4.25). Genes: ribBA (SAMN05421835_107223, A0A1I3TBW2)
  D-ribulose 5-phosphate = (2S)-2-hydroxy-3-oxobutyl phosphate + formate + H(+) [RHEA:18457]
  GTP + 4 H2O = 2,5-diamino-6-hydroxy-4-(5-phosphoribosylamino)-pyrimidine + formate + 2 phosphate + 3 H(+) [RHEA:23704]

Sub-pathway: 5-amino-6-(D-ribitylamino)uracil from GTP
Step 1 of 4: GTP cyclohydrolase II (EC 3.5.4.25). Genes: ribA (SAMN05421835_101488, A0A1I3KBM3)
  GTP + 4 H2O = 2,5-diamino-6-hydroxy-4-(5-phosphoribosylamino)-pyrimidine + formate + 2 phosphate + 3 H(+) [RHEA:23704]
Step 2 of 4: diaminohydroxyphosphoribosylaminopyrimidine deaminase (EC 3.5.4.26); 5-amino-6-(5-phosphoribosylamino)uracil reductase (EC 1.1.1.193). Genes: SAMN05421835_13518 (A0A1I4CLM7)
  2,5-diamino-6-hydroxy-4-(5-phosphoribosylamino)-pyrimidine + H2O + H(+) = 5-amino-6-(5-phospho-D-ribosylamino)uracil + NH4(+) [RHEA:21868]
  5-amino-6-(5-phospho-D-ribitylamino)uracil + NADP(+) = 5-amino-6-(5-phospho-D-ribosylamino)uracil + NADPH + H(+) [RHEA:17845]

Sub-pathway: riboflavin from 2-hydroxy-3-oxobutyl phosphate and 5-amino-6-(D-ribitylamino)uracil
Step 1 of 2: 6,7-dimethyl-8-ribityllumazine synthase (EC 2.5.1.78). Genes: ribH (SAMN05421835_107222, A0A1I3TC56)
  (2S)-2-hydroxy-3-oxobutyl phosphate + 5-amino-6-(D-ribitylamino)uracil = 6,7-dimethyl-8-(1-D-ribityl)lumazine + phosphate + 2 H2O + H(+) [RHEA:26152]

Pathway: riboflavin biosynthesis (cofactor biosynthesis) in Amycolatopsis sacchari.
